Organism: Alloiococcus otitis ATCC 51267. Proteins placed by automatic annotation (unreviewed entries).

Sub-pathway: FAD from FMN
Step 1 of 1: FAD synthase (EC 2.7.7.2); riboflavin kinase (EC 2.7.1.26). Genes: HMPREF9698_00318 (K9EEJ8)
  FMN + ATP + H(+) = FAD + diphosphate [RHEA:17237]
  riboflavin + ATP = FMN + ADP + H(+) [RHEA:14357]

Pathway: FAD biosynthesis (cofactor biosynthesis) in Alloiococcus otitis ATCC 51267.
